Clusters of the STRING functional association network
Organism: Lupinus angustifolius

Mixed, incl. Ricin B-like lectin EULS3-like, and Clathrin light chain: TanjilG_21687, TanjilG_28502, TanjilG_14457, TanjilG_14045, TanjilG_03852, TanjilG_00956
Mixed, incl. HR-like lesion-inducer, and NADH-ubiquinone reductase complex 1 MLRQ subunit: TanjilG_20935, TanjilG_17637, TanjilG_00710, TanjilG_24553, TanjilG_18566
Mixed, incl. (1->3)-beta-D-glucan binding, and B3 domain-containing protein REM16-like: TanjilG_20897, TanjilG_19535, TanjilG_14927, TanjilG_10190, TanjilG_03007
Mixed, incl. AKT phosphorylates targets in the cytosol, and GPCR-chaperone: TanjilG_21690, TanjilG_24408, TanjilG_15320, TanjilG_06772, TanjilG_17873, TanjilG_10338, TanjilG_03210, TanjilG_04225, TanjilG_31688, TanjilG_14496, TanjilG_09481
Mixed, incl. AKT phosphorylates targets in the cytosol, and GPCR-chaperone: TanjilG_24408, TanjilG_15320, TanjilG_06772, TanjilG_17873, TanjilG_10338, TanjilG_03210
Mixed, incl. AtC3H46-like, RNA recognition motif, and Class I peroxidase: TanjilG_25890, TanjilG_11292, TanjilG_32485, TanjilG_17426, TanjilG_28006
Mixed, incl. Acinus, RNA recognition motif, and Pinin: TanjilG_06181, TanjilG_11048, TanjilG_09149, TanjilG_32104, TanjilG_19861, TanjilG_13132, TanjilG_14749, TanjilG_25618, TanjilG_08587, TanjilG_08588
Mixed, incl. Negative regulation of defense response to bacterium, and Inactive poly [ADP-ribose] polymerase RCD1/SRO1-5: TanjilG_12956, TanjilG_21093, TanjilG_15699, TanjilG_22294, TanjilG_06933, TanjilG_00672, TanjilG_28041, TanjilG_29066, TanjilG_31486, TanjilG_31499, TanjilG_09454
Mixed, incl. Negative regulation of defense response to bacterium, and Secondary cell wall: TanjilG_21093, TanjilG_15699, TanjilG_06933, TanjilG_00672, TanjilG_28041, TanjilG_31499
Mixed, incl. Clathrin light chain, and GEM-like protein: TanjilG_13784, TanjilG_29916, TanjilG_30752, TanjilG_13080, TanjilG_24996, TanjilG_02165, TanjilG_17604, TanjilG_29307, TanjilG_09096, TanjilG_02449, TanjilG_03491, TanjilG_31632, TanjilG_05148, TanjilG_26609, TanjilG_02217, TanjilG_21565, TanjilG_26313, TanjilG_00628, TanjilG_32494, TanjilG_05885, TanjilG_28360, TanjilG_24698, TanjilG_24696, TanjilG_32923, TanjilG_04517, TanjilG_22592, TanjilG_25346, TanjilG_13420
Mixed, incl. Clathrin light chain, and PRONE domain: TanjilG_29916, TanjilG_30752, TanjilG_13080, TanjilG_24996, TanjilG_02165, TanjilG_17604, TanjilG_02449, TanjilG_03491, TanjilG_26609, TanjilG_02217, TanjilG_00628, TanjilG_32494, TanjilG_05885, TanjilG_24698, TanjilG_04517, TanjilG_22592, TanjilG_25346, TanjilG_13420
Mixed, incl. Clathrin light chain, and Zinc finger protein JAGGED/STAMENLESS 1-like: TanjilG_30752, TanjilG_24996, TanjilG_17604, TanjilG_03491, TanjilG_26609, TanjilG_00628, TanjilG_05885, TanjilG_24698, TanjilG_22592, TanjilG_25346, TanjilG_13420
Mixed, incl. Zinc finger protein JAGGED/STAMENLESS 1-like, and Salicylic acid biosynthetic process: TanjilG_03491, TanjilG_00628, TanjilG_24698, TanjilG_22592, TanjilG_25346, TanjilG_13420
Pinin, and Acinus, RNA recognition motif: TanjilG_11048, TanjilG_09149, TanjilG_13132, TanjilG_14749, TanjilG_08588
Mixed, incl. Clathrin light chain, and Protein PSK SIMULATOR: TanjilG_29916, TanjilG_13080, TanjilG_02449, TanjilG_02217, TanjilG_32494
Mixed, incl. Homeodomain, ZF-HD class, and (1->3)-beta-D-glucan binding: TanjilG_13784, TanjilG_29307, TanjilG_09096, TanjilG_31632, TanjilG_05148, TanjilG_21565, TanjilG_26313, TanjilG_28360, TanjilG_24696, TanjilG_32923
Mixed, incl. (1->3)-beta-D-glucan binding, and GEM-like protein: TanjilG_13784, TanjilG_31632, TanjilG_26313, TanjilG_28360, TanjilG_24696
Protein SAWADEE HOMEODOMAIN HOMOLOG 1/2, and AT-hook motif nuclear-localized protein: TanjilG_29307, TanjilG_09096, TanjilG_05148, TanjilG_21565, TanjilG_32923
Mixed, incl. Protein of unknown function DUF1005, and CCAAT/enhancer-binding protein C/EBP: TanjilG_11330, TanjilG_10806, TanjilG_20661, TanjilG_22110, TanjilG_26399, TanjilG_26413, TanjilG_30251, TanjilG_23440, TanjilG_23654, TanjilG_32261, TanjilG_27688, TanjilG_24573
Mixed, incl. CCAAT/enhancer-binding protein C/EBP, and Protein of unknown function DUF1005: TanjilG_10806, TanjilG_26399, TanjilG_30251, TanjilG_23440, TanjilG_23654, TanjilG_24573
Mostly uncharacterized, incl. CCAAT/enhancer-binding protein C/EBP, and Protein HEAT INTOLERANT 4: TanjilG_11737, TanjilG_09542, TanjilG_18181, TanjilG_04951, TanjilG_31188, TanjilG_03490, TanjilG_06888, TanjilG_23827, TanjilG_12512, TanjilG_07383, TanjilG_00638
Mixed, incl. CCAAT/enhancer-binding protein C/EBP, and PRONE domain: TanjilG_18181, TanjilG_31188, TanjilG_03490, TanjilG_06888, TanjilG_00638
Positive regulation of hormone metabolic process, and Transcription factor RADIALIS-like: TanjilG_31821, TanjilG_31020, TanjilG_16093, TanjilG_13731, TanjilG_00626
Mixed, incl. UMP-CMP kinase, and Multiprotein bridging factor 1: TanjilG_12507, TanjilG_17507, TanjilG_30144, TanjilG_05873, TanjilG_04351
Mixed, incl. Protein PSK SIMULATOR, and GEM-like protein: TanjilG_02404, TanjilG_12005, TanjilG_30964, TanjilG_30988, TanjilG_14258, TanjilG_30965, TanjilG_18628, TanjilG_05687, TanjilG_32610, TanjilG_00852, TanjilG_01339, TanjilG_28022, TanjilG_15975, TanjilG_28361, TanjilG_10587, TanjilG_18468
Mixed, incl. Protein PSK SIMULATOR, and EF hand: TanjilG_30964, TanjilG_30988, TanjilG_14258, TanjilG_30965, TanjilG_18628, TanjilG_05687, TanjilG_00852, TanjilG_28022, TanjilG_15975, TanjilG_28361, TanjilG_10587
Mixed, incl. Uncharacterised protein family UPF0114, and Protein of unknown function DUF1005: TanjilG_30988, TanjilG_14258, TanjilG_30965, TanjilG_00852, TanjilG_28022, TanjilG_28361
Mixed, incl. EF hand, and Protein PSK SIMULATOR: TanjilG_30964, TanjilG_18628, TanjilG_05687, TanjilG_15975, TanjilG_10587
pre-mRNA 3-splice site binding, and Nuclear speck: TanjilG_26046, TanjilG_18699, TanjilG_14527, TanjilG_14528, TanjilG_07925, TanjilG_30893, TanjilG_23017, TanjilG_29101, TanjilG_10877, TanjilG_14783, TanjilG_18077, TanjilG_06232, TanjilG_11508, TanjilG_28713, TanjilG_20473, TanjilG_17630, TanjilG_26649, TanjilG_19759, TanjilG_19758, TanjilG_10767, TanjilG_11844, TanjilG_02521, TanjilG_13849, TanjilG_13855, TanjilG_06365, TanjilG_08921, TanjilG_26607, TanjilG_00515, TanjilG_17101, TanjilG_17518, TanjilG_26377, TanjilG_29622, TanjilG_29456, TanjilG_32648, TanjilG_23632, TanjilG_19728, TanjilG_04035, TanjilG_02706, TanjilG_28616, TanjilG_28567, TanjilG_24649, TanjilG_04337, TanjilG_19031, TanjilG_22601, TanjilG_17773, TanjilG_18377
pre-mRNA 3-splice site binding, and Nuclear speck: TanjilG_26046, TanjilG_18699, TanjilG_14528, TanjilG_07925, TanjilG_30893, TanjilG_10877, TanjilG_14783, TanjilG_18077, TanjilG_06232, TanjilG_11508, TanjilG_20473, TanjilG_17630, TanjilG_26649, TanjilG_19759, TanjilG_19758, TanjilG_10767, TanjilG_02521, TanjilG_13849, TanjilG_13855, TanjilG_06365, TanjilG_08921, TanjilG_26607, TanjilG_00515, TanjilG_17101, TanjilG_17518, TanjilG_26377, TanjilG_29622, TanjilG_29456, TanjilG_32648, TanjilG_23632, TanjilG_19728, TanjilG_02706, TanjilG_28616, TanjilG_28567, TanjilG_24649, TanjilG_04337, TanjilG_19031, TanjilG_22601, TanjilG_17773, TanjilG_18377
Mixed, incl. Homeobox-leucine zipper protein GLABRA2/ANL2/PDF2/ATML1-like, and COBRA, plant: TanjilG_23095, TanjilG_03768, TanjilG_14915, TanjilG_07917, TanjilG_12136, TanjilG_06516, TanjilG_23114, TanjilG_28678, TanjilG_12801, TanjilG_15243, TanjilG_14661, TanjilG_05136, TanjilG_18734, TanjilG_23250, TanjilG_06177, TanjilG_22983, TanjilG_06297, TanjilG_17929, TanjilG_19251, TanjilG_15248, TanjilG_13693, TanjilG_16434, TanjilG_13950, TanjilG_02476, TanjilG_10975, TanjilG_02251, TanjilG_01020, TanjilG_22209, TanjilG_27089, TanjilG_09837, TanjilG_12447, TanjilG_12526, TanjilG_17106, TanjilG_17263, TanjilG_17266, TanjilG_11787, TanjilG_29520, TanjilG_00682, TanjilG_02629, TanjilG_04048, TanjilG_02693, TanjilG_04017, TanjilG_03368, TanjilG_01351, TanjilG_27926, TanjilG_16087, TanjilG_22765, TanjilG_24766, TanjilG_31781, TanjilG_32910, TanjilG_08576, TanjilG_08815, TanjilG_18928, TanjilG_22448, TanjilG_17782, TanjilG_06396, TanjilG_09458
Mostly uncharacterized, incl. Protein of unknown function DUF2985, and Sulfotransferase domain: TanjilG_23095, TanjilG_03768, TanjilG_07917, TanjilG_12136, TanjilG_06516, TanjilG_23114, TanjilG_28678, TanjilG_12801, TanjilG_15243, TanjilG_14661, TanjilG_18734, TanjilG_23250, TanjilG_06177, TanjilG_22983, TanjilG_06297, TanjilG_17929, TanjilG_19251, TanjilG_15248, TanjilG_13693, TanjilG_13950, TanjilG_02476, TanjilG_10975, TanjilG_02251, TanjilG_01020, TanjilG_27089, TanjilG_09837, TanjilG_12447, TanjilG_12526, TanjilG_17106, TanjilG_17263, TanjilG_17266, TanjilG_29520, TanjilG_00682, TanjilG_02629, TanjilG_04048, TanjilG_02693, TanjilG_04017, TanjilG_03368, TanjilG_27926, TanjilG_16087, TanjilG_22765, TanjilG_31781, TanjilG_32910, TanjilG_08576, TanjilG_08815, TanjilG_18928, TanjilG_22448, TanjilG_17782, TanjilG_09458
Mostly uncharacterized, incl. Sulfotransferase domain, and Cold-regulated 413 protein: TanjilG_23095, TanjilG_07917, TanjilG_12136, TanjilG_06516, TanjilG_12801, TanjilG_15243, TanjilG_14661, TanjilG_18734, TanjilG_23250, TanjilG_06177, TanjilG_22983, TanjilG_06297, TanjilG_19251, TanjilG_15248, TanjilG_02476, TanjilG_10975, TanjilG_02251, TanjilG_01020, TanjilG_27089, TanjilG_09837, TanjilG_12447, TanjilG_12526, TanjilG_17106, TanjilG_17263, TanjilG_17266, TanjilG_00682, TanjilG_04048, TanjilG_02693, TanjilG_04017, TanjilG_03368, TanjilG_27926, TanjilG_16087, TanjilG_22765, TanjilG_31781, TanjilG_08576, TanjilG_22448, TanjilG_17782, TanjilG_09458
Mixed, incl. Sulfotransferase domain, and Homeobox-leucine zipper protein GLABRA2/ANL2/PDF2/ATML1-like: TanjilG_12136, TanjilG_06516, TanjilG_12801, TanjilG_14661, TanjilG_23250, TanjilG_22983, TanjilG_15248, TanjilG_02476, TanjilG_02251, TanjilG_01020, TanjilG_27089, TanjilG_17106, TanjilG_17263, TanjilG_17266, TanjilG_00682, TanjilG_02693, TanjilG_04017, TanjilG_16087, TanjilG_22765, TanjilG_22448, TanjilG_17782
Mixed, incl. Sulfotransferase domain, and Cold-regulated 413 protein: TanjilG_12136, TanjilG_12801, TanjilG_22983, TanjilG_15248, TanjilG_02251, TanjilG_01020, TanjilG_27089, TanjilG_17106, TanjilG_17266, TanjilG_00682, TanjilG_04017, TanjilG_16087, TanjilG_22765, TanjilG_17782
Mixed, incl. Cold-regulated 413 protein, and Positive chemotaxis: TanjilG_12801, TanjilG_22983, TanjilG_17106, TanjilG_17266, TanjilG_17782
Mixed, incl. Sulfotransferase domain, and Protein of unknown function DUF2985: TanjilG_12136, TanjilG_15248, TanjilG_27089, TanjilG_00682, TanjilG_16087, TanjilG_22765
U2AF complex, and Nuclear speck: TanjilG_26046, TanjilG_18699, TanjilG_14528, TanjilG_07925, TanjilG_30893, TanjilG_10877, TanjilG_14783, TanjilG_18077, TanjilG_06232, TanjilG_11508, TanjilG_20473, TanjilG_17630, TanjilG_26649, TanjilG_19759, TanjilG_19758, TanjilG_10767, TanjilG_02521, TanjilG_13849, TanjilG_13855, TanjilG_06365, TanjilG_08921, TanjilG_26607, TanjilG_00515, TanjilG_17101, TanjilG_17518, TanjilG_26377, TanjilG_29456, TanjilG_32648, TanjilG_02706, TanjilG_28616, TanjilG_24649, TanjilG_04337, TanjilG_22601, TanjilG_18377
Mixed, incl. Sulfotransferase domain, and Microtubule-associated protein 70: TanjilG_06516, TanjilG_14661, TanjilG_23250, TanjilG_02476, TanjilG_17263, TanjilG_02693, TanjilG_22448
Mixed, incl. Protein of unknown function (DUF1644), and Preprophase band: TanjilG_23095, TanjilG_07917, TanjilG_15243, TanjilG_18734, TanjilG_06177, TanjilG_06297, TanjilG_19251, TanjilG_10975, TanjilG_09837, TanjilG_12447, TanjilG_12526, TanjilG_04048, TanjilG_03368, TanjilG_27926, TanjilG_31781, TanjilG_08576, TanjilG_09458
